S-methyl-5-thio-α-D-ribose 1-phosphate degradation I

Organism: Panicum virgatum
Source: SwitchgrassCyc enzyme list, placed on PMN pathways by enzyme name (computationally predicted pathway/genome database)

Identifier: PWY-4361
Pathway class: S-methyl-5-thio-α-D-ribose 1-phosphate Degradation
Part of: L-methionine salvage cycle II (plants)
Linked pathways: S-methyl-5-thio-α-D-ribose 1-phosphate -> S-methyl-5'-thioadenosine degradation II; L-methionine -> S-adenosyl-L-methionine biosynthesis

Summary (from the reference record of this pathway):
General Background Polyamines, organic molecules with multiple amino groups, are critical for proper regulation of the cell cycle, and are synthesized in large amounts in rapidly growing cells. During polyamine synthesis L-methionine is consumed through the utilization of S-adenosyl-L-methionine (SAM), in a reaction that releases S-methyl-5'-thioadenosine (MTA) (see the pathway spermidine biosynthesis I for an example). MTA is a strong inhibitor of polyamine biosynthesis and transmethylation reactions, and its concentration is tightly regulated. This control is achieved through the methionine salvage I (bacteria and plants) pathway, where MTA is recycled through a series of reactions that convert its 5-methylthio-D-ribose moiety to L-methionine. About This Pathway The methionine salvage pathway is found in a wide variety of organisms, including bacteria, protozoa, plants and mammals. It has been partially characterized for a number of organisms, including rat [PMID 7852397, 7068632, 7007366], plants, yeast [PMID 3906034], bacteria and protozal parasites [PMID 8585735, 11443076]. The best characterized pathway is from the Gram-negative bacterium Klebsiella pneumoniae [PMID 8694776, 11371200, 9880484, 7852397, 8227039]. However, the initial steps of the methionine salvage pathway, between S-methyl-5'-thioadenosine (MTA) and 5-methylthioribulose-1-phosphate (MTRP), are different between microorganisms (such as the bacteria Klebsiella pneumoniae [PMID 8694776] and Bacillus subtilis [PMID 12022921]), protozoa (such as Giardia intestinalis and Plasmodium falciparum [PMID 2854458]) and mammalian cells. This pathway shows the methionine salvage pathway utilized by most bacteria. In all cases, MTRP is subsequently recycled to L-methionine by the same route. This metabolic differences in the first step of the pathway are being exploited for developing new drugs targeted against pathogenic microorganisms that utilize the MTA nucleosidase-MTR kinase pathway [PMID 2854458, 2153115, 1929327]. MTRP is coverted to 5-(methylthio)-2,3-dioxopentyl phosphate by the extraction of a water molecule, and the later is converted to 1,2-dihydroxy-5-(methylthio)pent-1-en-3-one by the enzyme 2,3-diketo-5-methylthiopentyl-1-phosphate enolase, which at least in some strains, such as Bacillus subtilis, is a member of the RubisCO protein family [PMID 17352497]. 1,2-dihydroxy-5-(methylthio)pent-1-en-3-one can be oxidized to 2-oxo-4-methylthiobutanoate (KMTB) non-enzymatically in the presence of air [PMID 7852397]. However, in the cell this reaction is catalyzed by the enzyme acireductone dioxygenase [Ni(II)-requiring] [PMID 11371200, 9880484]. It is yet unknown whether the non-enzymatic reaction occurs in vivo [PMID 7852397]. 1,2-dihydroxy-5-(methylthio)pent-1-en-3-one can also be oxidized to formate and 3-S-methylmercaptopropionate, which is a shunt of the methionine salvage pathway (see methylthiopropionate biosynthesis) [PMID 11371200, 9880484, 7852397]. Interestingly, the two reactions are catalyzed by enzymes that share a common polypeptide sequence and differ only in the metal ion present. The Fe-ARD enzyme catalyzes the conversion to 2-oxo-4-methylthiobutanoate, while the Ni-ARD enzyme produces 3-S-methylmercaptopropionate [PMID 12022880]. The purpose of this off-pathway reaction is yet unknown; it may, however, provide a mechanism for regulating L-methionine levels in vivo [PMID 11371200]. This Pathway in Plants: In plants, this methionine recycling pathway is known as the MTA or Yang Cycle. While studying the production of ethylene in apple fruit tissue, Baur and Yang noted that, although methionine was in quantities sufficient for the production of ethylene only for a few hours, ethylene was being produced for months. Since no volatile sulfur was detected, it was postulated that it was recycled to replenish the methionine pool. It was later shown that the methylthio group of MTA was recycled to methionine via 5'-methylthioribose (MTR) and 5'-methylthioribose-1-phosphate (MTR-1-P). It was initially thought that this methylthio group was transferred to a four carbon acceptor molecule such as homoserine to regenerate methionine. Later studies however showed that in plants, like in yeast cells, rat liver and bacterial extracts, the ribose moiety of MTA was also incorporated into the 2-aminobutyrate moiety of methionine. In animals, MTA is also recycled to methionine but not through the production of MTR. Instead, MTA is phosphorolytically cleaved by MTA phosphorylase (EC 2.4.2.28) to yield MTR-1-P. Although the participation of α-keto-γ-methylthiobutyric acid (KMB) as an intermediate in the Yang Cycle has been demonstrated in avocado extracts, little is known of the exact nature of the intermediates involved in the rest of the cycle. Key Notes on the plant Enzymes: Few enzymes have been characterized in plants for this pathway, and even fewer have been characterized with nucleic and/or protein sequences. The section of the pathway from SAM to MTR is fairly well characterized with enzymes purified from several species: methionine-adenosyltransferases (SAM), ACC synthases, MTA nucleosidases and MTR kinases. The latter part of the pathway, leading to the formation of KMB, has proven elusive. The conversion of KMB to methionine appears to occur rapidly as KMB does not seem to accumulate in plants. Recently, an enzyme from rice catalyzing the Fe2+-acireductone dioxygenase step (EC 1.13.11.54) has been isolated. This enzyme appears to have a preference for Fe2+ rather than Ni2+ suggesting the enzyme might be involved mostly in the methionine salvage I (bacteria and plants) rather than the shunt pathway producing the cytotoxic compound 3-S-methylthiopropionate (methylthiopropionate biosynthesis) [PMID 16297065]. Review: [PMID 19946895]

Reactions in order:
1. S-methyl-5-thio-α-D-ribose 1-phosphate => 5-(methylsulfanyl)-ribulose 1-phosphate (EC 5.3.1.23; 5.3.1.23-RXN)
   enzyme: 5-methylthioribose-1-phosphate isomerase, encoded by Pavir.8KG157200, Pavir.8NG182500
2. 5-(methylsulfanyl)-ribulose 1-phosphate => 5-(methylsulfanyl)-2,3-dioxopentyl 1-phosphate + H2O (EC 4.2.1.109; R145-RXN)
   enzyme: methylthioribulose-1-phosphate dehydratase, encoded by Pavir.8KG210508, Pavir.5NG159300, Pavir.5KG153800, Pavir.8NG240001, Pavir.8NG239500
3. 5-(methylsulfanyl)-2,3-dioxopentyl 1-phosphate => H+ + 2-hydroxy-5-(methylsulfanyl)-3-oxopent-1-enyl 1-phosphate (EC 5.3.2.5; R82-RXN)
   enzyme: 2,3-diketo-5-methylthio-1-phosphopentane enolase, encoded by Pavir.8KG210508, Pavir.5KG153800, Pavir.8NG239500
4. 2-hydroxy-5-(methylsulfanyl)-3-oxopent-1-enyl 1-phosphate + H2O => 1,2-dihydroxy-5-(methylsulfanyl)pent-1-en-3-one + phosphate (EC 3.1.3.87; R83-RXN)
   enzyme: 2-hydroxy-3-keto-5-methylthiopentenyl-1- phosphate phosphatase, encoded by Pavir.8KG210508, Pavir.5KG153800, Pavir.8NG239500
5. 1,2-dihydroxy-5-(methylsulfanyl)pent-1-en-3-one + dioxygen => H+ + 4-(methylsulfanyl)-2-oxobutanoate + formate (EC 1.13.11.54; R147-RXN)
   enzyme: 1,2-dihydroxy-5-(methylthio)pent-1-en-3-one:oxygen oxidoreductase (formate-forming), encoded by Pavir.9NG317000, Pavir.9NG739500, Pavir.7KG013000, Pavir.9KG208100, Pavir.9KG599300, Pavir.9KG195700, Pavir.9NG317300
6. 2-oxoglutaramate + L-methionine <=> L-glutamine + 4-(methylsulfanyl)-2-oxobutanoate (EC 2.6.1; RXN-15650)
   enzyme: 2-oxo-4-methylthiobutanoate-glutamine aminotransferase, encoded by Pavir.2KG349200, Pavir.9KG180500, Pavir.9NG293600, Pavir.2NG350400
7. 2-oxoglutaramate + H2O => 2-oxoglutarate + ammonium (EC 3.5.1.3, 3.5.1.111; RXN-13072)
   enzyme: 2-oxoglutaramate amidase, encoded by Pavir.4KG175300, Pavir.6NG300600

Genes (20): Pavir.8KG157200, Pavir.8NG182500, Pavir.8KG210508, Pavir.5NG159300, Pavir.5KG153800, Pavir.8NG240001, Pavir.8NG239500, Pavir.9NG317000, Pavir.9NG739500, Pavir.7KG013000, Pavir.9KG208100, Pavir.9KG599300, Pavir.9KG195700, Pavir.9NG317300, Pavir.2KG349200, Pavir.9KG180500, Pavir.9NG293600, Pavir.2NG350400, Pavir.4KG175300, Pavir.6NG300600
